AMP biosynthesis via salvage pathway in Vreelandella aquamarina

Class: Purine metabolism. Proteins placed by automatic annotation (unreviewed entries).

Sub-pathway: AMP from ADP
Step 1 of 1: adenylate kinase (EC 2.7.4.3). Genes: adk (HMEPL2_16630, A0A6F8XAT2)
  AMP + ATP = 2 ADP [RHEA:12973]

Sub-pathway: AMP from adenine
Step 1 of 1: adenine phosphoribosyltransferase (EC 2.4.2.7). Genes: apt (HMEPL2_07240, A0A0D7V0L1)
  AMP + diphosphate = 5-phospho-alpha-D-ribose 1-diphosphate + adenine [RHEA:16609]
